Porphyrin metabolism - Pectobacterium colocasium
KEGG pathway pcoa00860
Organism: Pectobacterium colocasium (Prokaryotes > Bacteria > Enterobacteria > Pectobacterium)
Derived from the reference map by orthology, which does not show that the pathway is active here.
Only part of this genome's gene assignments is listed here.
Class: Metabolism > Metabolism of cofactors and vitamins

Porphyrins are a group of chemical compounds with the backbone ring structure consisting of four linked pyrrole units. Metal complexes of porphyrins, as well as those of corrinoids with the one-carbon shorter ring structure, play important biological roles. They include iron-containing heme, magnesium-containing chlorophyll, nickel-containing coenzyme F430 and cobalt-containing cobamide (such as vitamin B12 coenzyme) as shown in this map.

Reactions
Uroporphyrinogen III => Precorrin 2. 2 S-Adenosyl-L-methionine + Uroporphyrinogen III <=> 2 S-Adenosyl-L-homocysteine + Precorrin 2 (R03194, EC 2.1.1.107). Catalysed by uroporphyrin-III C-methyltransferase: cobA (PJ912_03785).
L-Glutamyl-tRNA(Glu) => (S)-4-Amino-5-oxopentanoate. L-Glutamyl-tRNA(Glu) + NADPH + H+ <=> (S)-4-Amino-5-oxopentanoate + tRNA(Glu) + NADP+ (R04109, EC 1.2.1.70). Catalysed by glutamyl-tRNA reductase: hemA (PJ912_00045).
Uroporphyrinogen III => Coproporphyrinogen III. Uroporphyrinogen III <=> Coproporphyrinogen III + 4 CO2 (R03197, EC 4.1.1.37). Catalysed by uroporphyrinogen decarboxylase: hemE (PJ912_14290).
Coproporphyrinogen III => Protoporphyrinogen IX. Coproporphyrinogen III + 2 S-Adenosyl-L-methionine <=> Protoporphyrinogen IX + 2 CO2 + 2 L-Methionine + 2 5'-Deoxyadenosine (R06895, EC 1.3.98.3). Catalysed by oxygen-independent coproporphyrinogen III oxidase: hemN (PJ912_12960).
Uroporphyrinogen I => Coproporphyrinogen I. Uroporphyrinogen I <=> Coproporphyrinogen I + 4 CO2 (R04972, EC 4.1.1.37). Catalysed by uroporphyrinogen decarboxylase: hemE.
Fe2+ => Fe3+. Oxygen + 4 Fe2+ + 4 H+ <=> 4 Fe3+ + 2 H2O (R00078, EC 1.16.3.1). Catalysed by bacterioferritin: bfr (PJ912_10095).
Heme => Heme O. Heme + H2O + trans,trans-Farnesyl diphosphate <=> Heme O + Diphosphate (R07411, EC 2.5.1.141). Catalysed by heme o synthase: cyoE (PJ912_19885).
